L-serine biosynthesis in Rhizobium etli CFN 42

Class: Amino-acid biosynthesis. Proteins placed by automatic annotation (unreviewed entries).

Sub-pathway: L-serine from 3-phospho-D-glycerate
Step 1 of 3: phosphoglycerate dehydrogenase (EC 1.1.1.95). Genes: serA (RHE_CH03454, Q2K4M6)
  (2R)-3-phosphoglycerate + NAD(+) = 3-phosphooxypyruvate + NADH + H(+) [RHEA:12641]
Step 2 of 3: phosphoserine transaminase (EC 2.6.1.52). Genes: serC (RHE_CH03455, Q2K4M5)
  O-phospho-L-serine + 2-oxoglutarate = 3-phosphooxypyruvate + L-glutamate [RHEA:14329]
  4-(phosphooxy)-L-threonine + 2-oxoglutarate = (R)-3-hydroxy-2-oxo-4-phosphooxybutanoate + L-glutamate [RHEA:16573]
Step 3 of 3: phosphoserine phosphatase (EC 3.1.3.3). Genes: serB (RHE_CH02794, Q2K6H3)
  O-phospho-D-serine + H2O = D-serine + phosphate [RHEA:24873]
  O-phospho-L-serine + H2O = L-serine + phosphate [RHEA:21208]
